Organism: Lysinibacillus sphaericus. Proteins placed by automatic annotation (unreviewed entries).

Member: acyl phosphate:glycerol-3-phosphate acyltransferase (EC 2.3.1.275). Genes: plsY (FC756_15540, A0A4U2YXT6), plsY (FC756_13270, A0A4U2Z1W7), plsY (FC756_11745, A0A4U2Z1X4)
  an acyl phosphate + sn-glycerol 3-phosphate = a 1-acyl-sn-glycero-3-phosphate + phosphate [RHEA:34075]
Member: phosphate acyltransferase (EC 2.3.1.274). Genes: plsX (FC756_25060, A0A4V5TI21)
  a fatty acyl-[ACP] + phosphate = an acyl phosphate + holo-[ACP] [RHEA:42292]

Pathway: phospholipid metabolism (lipid metabolism) in Lysinibacillus sphaericus.
